phaeogem Chordaria linearis: adenosine nucleotides degradation II
Organism: Chordaria linearis
4 reactions and 21 genes.

reaction | equation | compartment | EC | gene rule | PMID
AMP-DEPHOSPHORYLATION-RXN: Adenosine 5'-monophosphate phosphohydrolase | AMP + H2O → adenosine + phosphate | cytosol | - | (C_linearis_contig15_3262_1) or (C_linearis_contig7_14396_1) or (C_linearis_contig11_1213_1) or (C_linearis_contig19_4578_1) or (C_linearis_contig13_2396_1) or (C_linearis_contig100_686_1) or (C_linearis_contig86_16228_1) or (C_linearis_contig103_855_1) or (C_linearis_contig12_1936_1) or (C_linearis_contig70_14657_1) or (C_linearis_contig14_2739_1) | -
ADENODEAMIN-RXN: Adenosine aminohydrolase | adenosine + H2O + H+ → inosine + ammonium | cytosol | - | (C_linearis_contig99_17154_1) or (C_linearis_contig89_16401_1) or (C_linearis_contig3_7971_1) or (C_linearis_contig1_244_1) or (C_linearis_contig4_9985_1) or (C_linearis_contig30_8020_1) or (C_linearis_contig15_3259_1) | -
RXN-7682: Xanthine:NAD+ oxidoreductase | hypoxanthine + NAD+ + H2O → xanthine + NADH + H+ | cytosol | - | (C_linearis_contig94_16951_1) or (C_linearis_contig94_16956_1) or (C_linearis_contig94_16951_1 and C_linearis_contig94_16956_1) or (C_linearis_contig58_12811_1) | -
RXN0-901: xanthine:NAD+ oxidoreductase | xanthine + NAD+ + H2O ⇌ urate + NADH + H+ | cytosol | - | (C_linearis_contig94_16951_1 and C_linearis_contig94_16956_1) or (C_linearis_contig94_16951_1) or (C_linearis_contig94_16956_1) or (C_linearis_contig58_12811_1) | -

Genes: C_linearis_contig99_17154_1, C_linearis_contig89_16401_1, C_linearis_contig3_7971_1, C_linearis_contig1_244_1, C_linearis_contig4_9985_1, C_linearis_contig30_8020_1, C_linearis_contig15_3259_1, C_linearis_contig15_3262_1, C_linearis_contig7_14396_1, C_linearis_contig11_1213_1, C_linearis_contig19_4578_1, C_linearis_contig13_2396_1, C_linearis_contig100_686_1, C_linearis_contig86_16228_1, C_linearis_contig103_855_1, C_linearis_contig12_1936_1, C_linearis_contig70_14657_1, C_linearis_contig14_2739_1, C_linearis_contig94_16951_1, C_linearis_contig94_16956_1, C_linearis_contig58_12811_1